# Cell cycle organisation > cytokinesis > preprophase microtubule organization > TON1-TRM-PP2A (TTP) preprophase band formation complex

Organism: Chara braunii
Source: MapMan bin assignment (PLAZA 5.0)

Cell cycle organisation > cytokinesis > preprophase microtubule organization > TON1-TRM-PP2A (TTP) preprophase band formation complex > component TON1 (2):
CBR_g37750, CBR_g10977

Cell cycle organisation > cytokinesis > preprophase microtubule organization > TON1-TRM-PP2A (TTP) preprophase band formation complex > catalytic component PP2A-phosphatase (1):
CBR_g18960

Cell cycle organisation > cytokinesis > preprophase microtubule organization > TON1-TRM-PP2A (TTP) preprophase band formation complex > scaffolding component PP2A-phosphatase (1):
CBR_g26350

Cell cycle organisation > cytokinesis > preprophase microtubule organization > TON1-TRM-PP2A (TTP) preprophase band formation complex > PP2A-phosphatase regulatory component TON2/FASS (1):
CBR_g7999

Identifier: 13.4.1.2
Parent bin: Cell cycle organisation > cytokinesis > preprophase microtubule organization
Child terms with annotated genes: Cell cycle organisation > cytokinesis > preprophase microtubule organization > TON1-TRM-PP2A (TTP) preprophase band formation complex > component TON1 (2); Cell cycle organisation > cytokinesis > preprophase microtubule organization > TON1-TRM-PP2A (TTP) preprophase band formation complex > catalytic component PP2A-phosphatase (1); Cell cycle organisation > cytokinesis > preprophase microtubule organization > TON1-TRM-PP2A (TTP) preprophase band formation complex > scaffolding component PP2A-phosphatase (1); Cell cycle organisation > cytokinesis > preprophase microtubule organization > TON1-TRM-PP2A (TTP) preprophase band formation complex > PP2A-phosphatase regulatory component TON2/FASS (1)
